Trehalose biosynthesis in Brevundimonas alba

Class: Glycan biosynthesis. Proteins placed by automatic annotation (unreviewed entries).

Member: trehalose-phosphatase (EC 3.1.3.12). Genes: GGQ87_000547 (A0A7X5YII5)
  alpha,alpha-trehalose 6-phosphate + H2O = alpha,alpha-trehalose + phosphate [RHEA:23420]
